Carbohydrate-active enzymes of one genome, by CAZy family (locus or protein name [GenBank protein]).
Glycoside Hydrolases (GH) in 99 proteins; GlycosylTransferases (GT) in 47 proteins; Polysaccharide Lyases (PL) in 3 proteins; Carbohydrate Esterases (CE) in 7 proteins; Carbohydrate-Binding Modules (CBM) in 17 proteins

GH1 (1): IPR42_018045 [XPN31272.1]
GH2 (4): IPR42_014950 [XPN30714.1]; IPR42_006420 (GalA) [XPN32988.1]; IPR42_020610 (GalB) [XPN31731.1]; IPR42_016020 [XPN30904.1]
GH3 (6): IPR42_008975 [XPN33443.1]; IPR42_006550 (NagZ) [XPN33013.1]; IPR42_020520 [XPN31718.1]; IPR42_007150 [XPN33855.1]; IPR42_014955 [XPN30715.1]; IPR42_018885 [XPN31428.1]
GH5 (5): IPR42_000155 [XPN34042.1]; IPR42_000150 [XPN31873.1]; IPR42_000165 [XPN31874.1]; IPR42_001665 [XPN32143.1]; IPR42_008995 [XPN33447.1]
GH5+CBM2 (1): IPR42_003150 [XPN32395.1]
GH8 (1): IPR42_016980 (BcsZ) [XPN31072.1]
GH9 (1): IPR42_012485 [XPN30271.1]
GH10 (3): IPR42_020605 [XPN31730.1]; IPR42_020630 [XPN31735.1]; IPR42_020620 [XPN31733.1]
GH12 (1): IPR42_016945 [XPN31065.1]
GH13 (7): IPR42_012895 [XPN30342.1]; IPR42_002110 (TreY) [XPN32218.1]; IPR42_016870 [XPN31053.1]; IPR42_000670 [XPN31964.1]; IPR42_004030 [XPN32556.1]; IPR42_000675 (TreS) [XPN31965.1]; IPR42_012860 [XPN33925.1]
GH15 (3): IPR42_019765 [XPN31588.1]; IPR42_015605 [XPN30829.1]; IPR42_005690 [XPN32850.1]
GH18 (1): IPR42_014940 [XPN30712.1]
GH19 (3): IPR42_012910 [XPN30344.1]; IPR42_018310 [XPN31321.1]; IPR42_002300 [XPN32254.1]
GH20 (1): IPR42_014945 [XPN30713.1]
GH23 (2): IPR42_012145 [XPN30208.1]; IPR42_017200 [XPN31113.1]
GH23+CBM50 (2): IPR42_013355 [XPN30423.1]; IPR42_005250 [XPN32771.1]
GH28 (1): IPR42_003390 [XPN32441.1]
GH29 (2): IPR42_014935 [XPN30711.1]; IPR42_006410 [XPN32987.1]
GH30 (2): IPR42_005685 [XPN33844.1]; IPR42_004610 [XPN32664.1]
GH31 (1): IPR42_008870 [XPN33424.1]
GH33 (1): IPR42_014990 [XPN30721.1]
GH35 (3): IPR42_014970 [XPN30718.1]; IPR42_012575 [XPN33920.1]; IPR42_008865 (GalD) [XPN33423.1]
GH37 (1): IPR42_003110 (TreA) [XPN32390.1]
GH39 (1): IPR42_019665 [XPN31568.1]
GH43 (2): IPR42_020650 [XPN31739.1]; IPR42_012545 [XPN30281.1]
GH43+CBM91 (4): IPR42_020515 [XPN34022.1]; IPR42_020290 [XPN31679.1]; IPR42_000725 [XPN31974.1]; IPR42_006240 [XPN32954.1]
GH51 (1): IPR42_006290 [XPN32963.1]
GH53 (1): IPR42_006425 [XPN32989.1]
GH67 (1): IPR42_020500 [XPN34021.1]
GH73 (1): IPR42_009900 [XPN33612.1]
GH74 (1): IPR42_008855 [XPN33421.1]
GH77 (1): IPR42_002105 [XPN32217.1]
GH84 (1): IPR42_019180 [XPN31478.1]
GH92 (4): IPR42_016765 [XPN31034.1]; IPR42_005700 [XPN32852.1]; IPR42_021195 [XPN31827.1]; IPR42_014965 [XPN30717.1]
GH94 (1): IPR42_020355 [XPN31691.1]
GH95 (2): IPR42_011670 [XPN30121.1]; IPR42_008875 [XPN33425.1]
GH97 (2): IPR42_012875 [XPN30339.1]; IPR42_016025 [XPN30905.1]
GH98+CBM35 (1): IPR42_004130 [XPN32575.1]
GH103 (3): IPR42_022435 [XPN34304.1]; IPR42_003395 (MltB) [XPN32442.1]; IPR42_020820 [XPN31767.1]
GH108 (1): IPR42_007870 [XPN33248.1]
GH113 (1): IPR42_017010 [XPN31077.1]
GH115 (1): IPR42_020350 [XPN31690.1]
GH121 (1): IPR42_012550 [XPN30282.1]
GH125 (1): IPR42_014960 [XPN30716.1]
GH144 (1): IPR42_011515 [XPN30091.1]
GH146 (1): IPR42_012530 [XPN30278.1]
GH158 (1): IPR42_004005 [XPN32551.1]
GH186 (1): IPR42_020760 [XPN31760.1]
GHnc (5): IPR42_017525 [XPN31175.1]; IPR42_012970 [XPN33927.1]; IPR42_002050 [XPN32208.1]; IPR42_022720 [XPN34346.1]; IPR42_022375 [XPN34293.1]
GT1 (2): IPR42_012710 [XPN30309.1]; IPR42_019140 [XPN31471.1]
GT2 (13): IPR42_008455 [XPN33351.1]; IPR42_014810 [XPN30689.1]; IPR42_010745 [XPN33903.1]; IPR42_015695 [XPN30845.1]; IPR42_016990 (BcsA) [XPN31073.1]; IPR42_017030 [XPN31080.1]; IPR42_017910 [XPN31247.1]; IPR42_019080 [XPN31460.1]; IPR42_003170 (MdoH) [XPN32399.1]; IPR42_019795 [XPN31593.1]; IPR42_017020 [XPN31078.1]; IPR42_012720 [XPN30311.1]; IPR42_018555 [XPN31365.1]
GT2+GT2 (1): IPR42_009790 [XPN33887.1]
GT2+GTnc (1): IPR42_015120 [XPN30740.1]
GT4 (7): IPR42_005125 [XPN32755.1]; IPR42_008485 [XPN33357.1]; IPR42_016755 [XPN31032.1]; IPR42_015700 (fragment) [XPN30846.1]; IPR42_012775 [XPN30322.1]; IPR42_008490 [XPN33358.1]; IPR42_018035 [XPN31271.1]
GT5 (1): IPR42_002090 (GlgA) [XPN32214.1]
GT9 (1): IPR42_005290 [XPN32778.1]
GT19 (1): IPR42_006945 (LpxB) [XPN33084.1]
GT20 (1): IPR42_015610 (OtsA) [XPN30830.1]
GT25 (1): IPR42_000980 [XPN32024.1]
GT26 (1): IPR42_012750 [XPN30317.1]
GT28 (1): IPR42_003940 (MurG) [XPN32538.1]
GT30 (1): IPR42_016740 (WaaA) [XPN31029.1]
GT32 (1): IPR42_012460 [XPN30266.1]
GT41 (1): IPR42_004655 [XPN32673.1]
GT51 (4): IPR42_005555 (PbpC) [XPN32826.1]; IPR42_014815 (MtgA) [XPN30690.1]; IPR42_016350 [XPN33973.1]; IPR42_015115 (MrcB) [XPN30739.1]
GT70 (1): IPR42_012760 [XPN30319.1]
GT94 (1): IPR42_012770 [XPN30321.1]
GT119 (2): IPR42_003380 (RodA) [XPN32439.1]; IPR42_003935 (FtsW) [XPN32537.1]
GT121 (2): IPR42_016750 [XPN31031.1]; IPR42_018560 [XPN31366.1]
GTnc (2): IPR42_003715 [XPN32498.1]; IPR42_017055 [XPN31085.1]
PL1 (1): IPR42_017205 [XPN31114.1]
PL4 (1): IPR42_016940 [XPN31064.1]
PL9 (1): IPR42_022940 [XPN34332.1]
CE4 (1): IPR42_001400 (PuuE) [XPN32099.1]
CE8 (1): IPR42_011810 [XPN33914.1]
CE9 (1): IPR42_003635 (NagA) [XPN32485.1]
CE11 (1): IPR42_003970 (LpxC) [XPN32544.1]
CE12 (1): IPR42_000750 [XPN31979.1]
CE20 (2): IPR42_020505 [XPN31716.1]; IPR42_008860 [XPN33422.1]
CBM13+CBM13 (1): IPR42_015340 [XPN30781.1]
CBM48+GH13 (5): IPR42_002120 (GlgX) [XPN32220.1]; IPR42_002095 [XPN32215.1]; IPR42_015765 (GlgX) [XPN30859.1]; IPR42_000680 (GlgB) [XPN33784.1]; IPR42_002100 (TreZ) [XPN32216.1]
CBM50 (3): IPR42_008635 [XPN33385.1]; IPR42_018765 [XPN31407.1]; IPR42_018585 [XPN31371.1]

Name of this entry: Xanthomonas perforans JK22-3.